# Phenylalanine, tyrosine and tryptophan biosynthesis - Horticoccus luteus
KEGG pathway ole00400
Organism: Horticoccus luteus (Prokaryotes > Bacteria > Verrucomicrobiota > Horticoccus)
Genes are placed on KEGG's reference pathway by orthology. The organism may not use every step.
Class: Metabolism > Amino acid metabolism

[Tryptophan biosynthesis, chorismate => tryptophan (module M00023, complete in this genome)]
1. Chorismate => Anthranilate. Chorismate + Ammonia <=> Anthranilate + Pyruvate + H2O (R00985, EC 4.1.3.27). Catalysed by anthranilate synthase component I: trpE (K0B96_09505); anthranilate synthase component II: K0B96_11745. Alternatively: Chorismate + L-Glutamine <=> Anthranilate + Pyruvate + L-Glutamate (R00986, EC 4.1.3.27). Catalysed by anthranilate synthase component I: trpE; anthranilate synthase component II: K0B96_11745.
2. Anthranilate <=> N-(5-Phospho-D-ribosyl)anthranilate. N-(5-Phospho-D-ribosyl)anthranilate + Diphosphate <=> Anthranilate + 5-Phospho-alpha-D-ribose 1-diphosphate (R01073, EC 2.4.2.18). Catalysed by anthranilate phosphoribosyltransferase: trpD (K0B96_06080).
3. N-(5-Phospho-D-ribosyl)anthranilate <=> 1-(2-Carboxyphenylamino)-1-deoxy-D-ribulose 5-phosphate (R03509, EC 5.3.1.24). Catalysed by phosphoribosylanthranilate isomerase: K0B96_09875.
4. 1-(2-Carboxyphenylamino)-1-deoxy-D-ribulose 5-phosphate <=> Indoleglycerol phosphate. 1-(2-Carboxyphenylamino)-1-deoxy-D-ribulose 5-phosphate <=> Indoleglycerol phosphate + CO2 + H2O (R03508, EC 4.1.1.48). Catalysed by indole-3-glycerol phosphate synthase: K0B96_10620.
5. Indoleglycerol phosphate <=> L-Tryptophan. L-Serine + Indoleglycerol phosphate <=> L-Tryptophan + D-Glyceraldehyde 3-phosphate + H2O (R02722, EC 4.2.1.20). Catalysed by tryptophan synthase alpha chain: trpA (K0B96_05260); tryptophan synthase beta chain: trpB (K0B96_09005).

[Shikimate pathway, phosphoenolpyruvate + erythrose-4P => chorismate (module M00022, partly present)]
1. Phosphoenolpyruvate + D-Erythrose 4-phosphate => 2-Dehydro-3-deoxy-D-arabino-heptonate 7-phosphate. Phosphoenolpyruvate + D-Erythrose 4-phosphate + H2O <=> 2-Dehydro-3-deoxy-D-arabino-heptonate 7-phosphate + Orthophosphate (R01826, EC 2.5.1.54). Catalysed by 3-deoxy-7-phosphoheptulonate synthase: K0B96_00495, K0B96_01735; 3-deoxy-7-phosphoheptulonate synthase: K0B96_10550.
2. 2-Dehydro-3-deoxy-D-arabino-heptonate 7-phosphate => 3-Dehydroquinate. 2-Dehydro-3-deoxy-D-arabino-heptonate 7-phosphate <=> 3-Dehydroquinate + Orthophosphate (R03083, EC 4.2.3.4). Catalysed by 3-dehydroquinate synthase: aroB (K0B96_05485).
3. 3-Dehydroquinate <=> 3-Dehydroshikimate. 3-Dehydroquinate <=> 3-Dehydroshikimate + H2O (R03084, EC 4.2.1.10). Catalysed by 3-dehydroquinate dehydratase II: aroQ (K0B96_10220).
4. 3-Dehydroshikimate <=> Shikimate. Reaction R02413. No gene is listed for this step.
5. Shikimate => Shikimate 3-phosphate. ATP + Shikimate <=> ADP + Shikimate 3-phosphate (R02412, EC 2.7.1.71). Catalysed by shikimate kinase: K0B96_04795.
6. Shikimate 3-phosphate <=> 5-O-(1-Carboxyvinyl)-3-phosphoshikimate. Phosphoenolpyruvate + Shikimate 3-phosphate <=> Orthophosphate + 5-O-(1-Carboxyvinyl)-3-phosphoshikimate (R03460, EC 2.5.1.19). Catalysed by 3-phosphoshikimate 1-carboxyvinyltransferase: aroA (K0B96_12840).
7. 5-O-(1-Carboxyvinyl)-3-phosphoshikimate => Chorismate. 5-O-(1-Carboxyvinyl)-3-phosphoshikimate <=> Chorismate + Orthophosphate (R01714, EC 4.2.3.5). Catalysed by chorismate synthase: aroC (K0B96_13610).

[Further reactions]
  Chorismate <=> Prephenate (R01715, EC 5.4.99.5). Catalysed by chorismate mutase / prephenate dehydratase: pheA (K0B96_08785).
  Prephenate => Phenylpyruvate. Prephenate <=> Phenylpyruvate + H2O + CO2 (R01373, EC 4.2.1.51). Catalysed by chorismate mutase / prephenate dehydratase: pheA.
  Phenylpyruvate <=> L-Phenylalanine. L-Phenylalanine + 2-Oxoglutarate <=> Phenylpyruvate + L-Glutamate (R00694, EC 2.6.1.1, 2.6.1.9). Catalysed by aspartate aminotransferase: K0B96_08240; histidinol-phosphate aminotransferase: hisC (K0B96_03845), hisC (K0B96_14940).
  3-(4-Hydroxyphenyl)pyruvate <=> L-Tyrosine. L-Tyrosine + 2-Oxoglutarate <=> 3-(4-Hydroxyphenyl)pyruvate + L-Glutamate (R00734, EC 2.6.1.1, 2.6.1.9). Catalysed by aspartate aminotransferase: K0B96_08240; histidinol-phosphate aminotransferase: hisC.
  L-Arogenate => L-Phenylalanine. L-Arogenate <=> L-Phenylalanine + H2O + CO2 (R00691, EC 4.2.1.51). Catalysed by chorismate mutase / prephenate dehydratase: pheA.
  Chorismate => 3-Hydroxybenzoate. Chorismate <=> 3-Hydroxybenzoate + Pyruvate (R10597, EC 4.1.3.45). Catalysed by chorismate lyase / 3-hydroxybenzoate synthase: K0B96_03010.
  Indoleglycerol phosphate <=> Indole. Indoleglycerol phosphate <=> Indole + D-Glyceraldehyde 3-phosphate (R02340, EC 4.2.1.20). Catalysed by tryptophan synthase alpha chain: trpA; tryptophan synthase beta chain: trpB.
  Indole => L-Tryptophan. L-Serine + Indole <=> L-Tryptophan + H2O (R00674, EC 4.2.1.20). Catalysed by tryptophan synthase alpha chain: trpA; tryptophan synthase beta chain: trpB.
  L-Phenylalanine => L-Tyrosine. Tetrahydrobiopterin + L-Phenylalanine + Oxygen <=> Dihydrobiopterin + L-Tyrosine + H2O (R01795, EC 1.14.16.1). Catalysed by phenylalanine-4-hydroxylase: K0B96_15955.

[Modules complete in this genome]
  Tryptophan biosynthesis, chorismate => tryptophan (M00023)
